MapMan bin: DNA damage response > nucleotide excision repair (NER) > multi-functional TFIIh complex > core module > subunit SSL2/XPB
Species: Sequoiadendron giganteum
Database: MapMan bin assignment (PLAZA 5.0)
Identifier: 14.6.3.2.3
Parent bin: DNA damage response > nucleotide excision repair (NER) > multi-functional TFIIh complex > core module

Genes assigned to this bin (3):
- SEGI_31025
- SEGI_12778
- SEGI_39024
